A KEGG organism pathway
Organism: Lactobacillus delbrueckii subsp. bulgaricus ND02 (Prokaryotes > Bacteria > Bacilli > Lactobacillus)
Projected from a reference pathway through KEGG orthologs, so not all of it need apply to this organism.

Reactions:
  Acetyl-CoA => Acetoacetyl-CoA. 2 Acetyl-CoA <=> CoA + Acetoacetyl-CoA (R00238, EC 2.3.1.9). Catalysed by acetyl-CoA C-acetyltransferase: LDBND_0808.
  2-Phosphoglycolate => Glycolate. 2-Phosphoglycolate + H2O <=> Glycolate + Orthophosphate (R01334, EC 3.1.3.18). Catalysed by phosphoglycolate phosphatase: LDBND_0976.
  Glycolate + Oxygen <=> Glyoxylate + Hydrogen peroxide (R00475, EC 1.1.3.15). Catalysed by glycolate dehydrogenase FAD-linked subunit: LDBND_0074.
  Glyoxylate + L-Glutamate => 2-Oxoglutarate + Glycine. Glycine + 2-Oxoglutarate <=> Glyoxylate + L-Glutamate (R00372, EC 2.6.1.-). Catalysed by 2-aminoadipate transaminase: LDBND_0734.
  Glyoxylate => Glycine. L-Alanine + Glyoxylate <=> Pyruvate + Glycine (R00369, EC 2.6.1.-). Catalysed by 2-aminoadipate transaminase: LDBND_0734.
  Glycolate => Glyoxylate. Glycolate + Acceptor <=> Glyoxylate + Reduced acceptor (R00476, EC 1.1.99.14). Catalysed by glycolate dehydrogenase FAD-linked subunit: LDBND_0074.
  L-Glutamate => L-Glutamine. ATP + L-Glutamate + Ammonia <=> ADP + Orthophosphate + L-Glutamine (R00253, EC 6.3.1.2). Catalysed by glutamine synthetase: LDBND_1408.
  D-Glycerate => 2-Phospho-D-glycerate. D-Glycerate + ATP <=> 2-Phospho-D-glycerate + ADP (R08572, EC 2.7.1.165). Catalysed by glycerate 2-kinase: LDBND_0949.

Name of this pathway: Glyoxylate and dicarboxylate metabolism - Lactobacillus delbrueckii subsp. bulgaricus ND02
KEGG pathway lde00630
Class: Metabolism > Carbohydrate metabolism
